Fatty acid metabolism in Acanthochromis polyacanthus

Class: Lipid metabolism. Proteins placed by automatic annotation (unreviewed entries).

Member: palmitoyl-CoA hydrolase (EC 3.1.2.2). Genes: ENSAPOG00000004246.1 (A0A3Q1EHA3), ENSAPOG00000024245.1 (A0A3Q1FTT0)
  hexadecanoyl-CoA + H2O = hexadecanoate + CoA + H(+) [RHEA:16645]
  tetradecanoyl-CoA + H2O = tetradecanoate + CoA + H(+) [RHEA:40119]
  dodecanoyl-CoA + H2O = dodecanoate + CoA + H(+) [RHEA:30135]
  butanoyl-CoA + H2O = butanoate + CoA + H(+) [RHEA:40111]
Member. Genes: ENSAPOG00000024245.1 (A0A3Q1FYE6), ENSAPOG00000004246.1 (A0A3Q1G1Y0)
  butanoyl-CoA + H2O = butanoate + CoA + H(+) [RHEA:40111]
Other members. Genes: ENSAPOG00000005251.1 (A0A3Q1EIS9), ENSAPOG00000003731.1 (A0A3Q1F4P2)
